Cell wall biosynthesis in Varibaculum cambriense DNF00696
Subsystem of AGORA2 Varibaculum cambriense DNF00696, a genome-scale metabolic model of Varibaculum cambriense DNF00696, version 2.01. It holds 34 reactions and 16 genes.

1. CDP-glycerol polyglycerophosphate glycerophosphotransferase (CDPGLYCGPT)
   N-Acetyl-beta-D-mannosaminyl-1,4-N-acetyl-D- glucosaminyldiphosphoundecaprenol + 45 CDPglycerol ⇌ 45 CMP + 45 H+ + Prenol-45n teichoic acid  (cytosol)
   MetaNetX MNXR28650

2. D-alanine-polyphosphoribitol ligase (ALAPGPL)
   45 D-alanine + 45 ATP + Prenol-45n teichoic acid → 45 AMP + 45 H2O + 45 Diphosphate + Prenol-45n teichoic acid-alanine substituted  (cytosol)
   MetaNetX MNXR28649

3. Teichoic acid D-alanine substituted export (TECAAE)
   Peptidoglycan polymer (n-1 subunits) + Prenol-45n teichoic acid-alanine substituted ⇌ glycerol teichoic acid (n=45), linked, D-ala substituted + Undecaprenyl phosphate  (cytosol)
   Genes: unknown gene and Varibaculum_cambriense_DNF00696__.RAST.CDS.218
   MetaNetX MNXR28654

4. UDP-N-acetylglucosamine:undecaprenylphosphate N-acetylglucosamine -1-phosphate transferase (ACGAMT), EC 2.7.8.33
   UDP-N-acetyl-alpha-D-glucosamine(2-) + Undecaprenyl phosphate → UMP + Undecaprenyl diphospho N-acetyl-glucosamine  (cytosol)
   Genes: Varibaculum_cambriense_DNF00696__.RAST.CDS.946
   MetaNetX MNXR81467

5. Minor teichoic acid synthesis (n=30) (TECA4S)
   H2O + 30 UDP-N-acetyl-D-galactosamine(2-) + 30 UDPglucose ⇌ minor teichoic acid (acetylgalactosamine glucose phosphate, n=30) + 30 UDP + 30 UMP  (cytosol)
   MetaNetX MNXR84311

6. phospho-N-acetylmuramoyl-pentapeptide-transferase (gamma-glutamate) (PAPPT2), EC 2.7.8.13
   UDP-N-acetylmuramoyl-L-alanyl-gamma-D-glutamyl-L-lysyl-D-alanyl-D-alanine + Undecaprenyl phosphate → Undecaprenyl-diphospho-N-acetylmuramoyl-L-alanyl-gamma-D-glutamyl-L-lysyl-D-alanyl-D-alanine + UMP  (cytosol)
   Genes: Varibaculum_cambriense_DNF00696__.RAST.CDS.425
   MetaNetX MNXR55822

7. UDP-N-acetylglucosamine-N-acetylmuramyl-(pentapeptide)pyrophosphoryl-undecaprenol N-acetylglucosamine transferase (UAGPT2), EC 2.4.1.227
   Undecaprenyl-diphospho-N-acetylmuramoyl-L-alanyl-gamma-D-glutamyl-L-lysyl-D-alanyl-D-alanine + UDP-N-acetyl-alpha-D-glucosamine(2-) → H+ + Undecaprenyl-diphospho-N-acetylmuramoyl-(N-acetylglucosamine)-L-alanyl-gamma-D-glutamyl-L-lysyl-D-alanyl-D-alanine + UDP  (cytosol)
   Genes: Varibaculum_cambriense_DNF00696__.RAST.CDS.428
   MetaNetX MNXR55984

8. glutamine synthetase (uaaGgla) (GLNSP2), EC 6.3.1.2
   ATP + Ammonium + Undecaprenyl-diphospho-N-acetylmuramoyl-(N-acetylglucosamine)-L-alanyl-gamma-D-glutamyl-L-lysyl-D-alanyl-D-alanine → ADP + H+ + phosphate + Undecaprenyl-diphospho-N-acetylmuramoyl-(N-acetylglucosamine)-L-alanyl-D-isoglutaminyl-L-lysyl-D-alanyl-D-alanine  (cytosol)
   Genes: Varibaculum_cambriense_DNF00696__.RAST.CDS.1863 or Varibaculum_cambriense_DNF00696__.RAST.CDS.1219
   MetaNetX MNXR83020

9. phospho-N-acetylmuramoyl-pentapeptide-transferase (meso-2,6-diaminopimelate) (PAPPT3), EC 2.7.8.13
   Undecaprenyl phosphate + UDP-N-acetylmuramoyl-L-alanyl-D-glutamyl-meso-2,6-diaminopimeloyl-D-alanyl-D-alanine → Undecaprenyl-diphospho-N-acetylmuramoyl-L-alanyl-D-glutamyl-meso-2,6-diaminopimeloyl-D-alanyl-D-alanine + UMP  (cytosol)
   Genes: Varibaculum_cambriense_DNF00696__.RAST.CDS.425
   MetaNetX MNXR4101

10. UDP-N-acetylglucosamine-N-acetylmuramyl-(pentapeptide)pyrophosphoryl-undecaprenol N-acetylglucosamine transferase (UAGPT3), EC 2.4.1.227
   UDP-N-acetyl-alpha-D-glucosamine(2-) + Undecaprenyl-diphospho-N-acetylmuramoyl-L-alanyl-D-glutamyl-meso-2,6-diaminopimeloyl-D-alanyl-D-alanine → H+ + Undecaprenyl-diphospho-N-acetylmuramoyl-(N-acetylglucosamine)-L-ala-D-glu-meso-2,6-diaminopimeloyl-D-ala-D-ala + UDP  (cytosol)
   Genes: Varibaculum_cambriense_DNF00696__.RAST.CDS.428
   MetaNetX MNXR55985

11. glutamine synthetase (uaagmda) (GLNSP3), EC 6.3.1.2
   ATP + Ammonium + Undecaprenyl-diphospho-N-acetylmuramoyl-(N-acetylglucosamine)-L-ala-D-glu-meso-2,6-diaminopimeloyl-D-ala-D-ala → ADP + H+ + phosphate + Undecaprenyl-diphospho-N-acetylmuramoyl-(N-acetylglucosamine)-L-alanyl-D-glutaminyl-meso-2,6-diaminopimeloyl-D-alanyl-D-alanine  (cytosol)
   Genes: Varibaculum_cambriense_DNF00696__.RAST.CDS.1863 or Varibaculum_cambriense_DNF00696__.RAST.CDS.1219
   MetaNetX MNXR83021

12. Peptidoglycan subunit synthesis (PEPGLY)
   Peptidoglycan polymer (n-1 subunits) + H+ + Undecaprenyl-diphospho-N-acetylmuramoyl-(N-acetylglucosamine)-L-ala-D-glu-meso-2,6-diaminopimeloyl-D-ala-D-ala → Peptidoglycan polymer (n subunits) + CO2 + Undecaprenyl diphosphate  (cytosol)
   Genes: Varibaculum_cambriense_DNF00696__.RAST.CDS.633 or Varibaculum_cambriense_DNF00696__.RAST.CDS.678
   MetaNetX MNXR67415

13. undecaprenyl-diphosphatase (UDCPDP), EC 3.6.1.27
   H2O + Undecaprenyl diphosphate → H+ + phosphate + Undecaprenyl phosphate  (cytosol)
   Genes: Varibaculum_cambriense_DNF00696__.RAST.CDS.1238
   MetaNetX MNXR55989

14. Teichoic acid glucose substituted export (TECAGE)
   Peptidoglycan polymer (n-1 subunits) + Prenol-45n teichoic acid-glucose substituted ⇌ glycerol teichoic acid (n=45), linked, glucose substituted + Undecaprenyl phosphate  (cytosol)
   Genes: unknown gene and Varibaculum_cambriense_DNF00696__.RAST.CDS.218
   MetaNetX MNXR28653

15. Teichoic acid unsubstituted export (TECAUE)
   Peptidoglycan polymer (n-1 subunits) + Prenol-45n teichoic acid ⇌ glycerol teichoic acid (n=45), linked, unsubstituted + Undecaprenyl phosphate  (cytosol)
   Genes: unknown gene and Varibaculum_cambriense_DNF00696__.RAST.CDS.218
   MetaNetX MNXR28652

16. Polyglycerol-phosphate alpha-glucosyltransferase (PGPGT)
   Prenol-45n teichoic acid + 45 UDPglucose ⇌ 45 H+ + Prenol-45n teichoic acid-glucose substituted + 45 UDP  (cytosol)
   MetaNetX MNXR80491

17. glucosamine-1-phosphate N-acetyltransferase (G1PACT), EC 2.3.1.157
   Acetyl-CoA + D-Glucosamine 1-phosphate → N-Acetyl-D-glucosamine 1-phosphate + CoA + H+  (cytosol)
   Genes: Varibaculum_cambriense_DNF00696__.RAST.CDS.291 and Varibaculum_cambriense_DNF00696__.RAST.CDS.291
   MetaNetX MNXR2417

18. glutamine synthetase (uaaAgld) (GLNSP1), EC 6.3.1.2
   ATP + Ammonium + Undecaprenyl-diphospho-N-acetylmuramoyl-(N-acetylglucosamine)-L-alanyl-D-glutamyl-L-lysyl-D-alanyl-D-alanine → ADP + H+ + phosphate + Undecaprenyl-diphospho-N-acetylmuramoyl-(N-acetylglucosamine)-L-alanyl-D-glutaminyl-L-lysyl-D-alanyl-D-alanine  (cytosol)
   Genes: Varibaculum_cambriense_DNF00696__.RAST.CDS.1219 or Varibaculum_cambriense_DNF00696__.RAST.CDS.1863
   MetaNetX MNXR83019

19. phosphoglucosamine mutase (PGAMT), EC 5.4.2.10
   D-Glucosamine 1-phosphate ⇌ D-Glucosamine 6-phosphate  (cytosol)
   Genes: Varibaculum_cambriense_DNF00696__.RAST.CDS.1657
   MetaNetX MNXR4183

20. myristoyl-lipoteichoic acid synthesis (n=24), linked, N-acetylglucosamine substituted (TECA5S140), EC 2.7.8.-
   Myristoyllipoteichoic acid (n=24), linked, unsubstituted + 24 UDP-N-acetyl-alpha-D-glucosamine(2-) ⇌ 24 H+ + Myristoyllipoteichoic acid (n=24), linked, N-acetyl-D-glucosamine + 24 UDP  (cytosol)
   Genes: Varibaculum_cambriense_DNF00696__.RAST.CDS.946
   MetaNetX MNXR67455

21. palmitoyl-lipoteichoic acid synthesis (n=24), linked, N-acetylglucosamine substituted (TECA5S160), EC 2.7.8.-
   Palmitoyllipoteichoic acid (n=24), linked, unsubstituted + 24 UDP-N-acetyl-alpha-D-glucosamine(2-) ⇌ 24 H+ + Palmitoyllipoteichoic acid (n=24), linked, N-acetyl-D-glucosamine + 24 UDP  (cytosol)
   Genes: Varibaculum_cambriense_DNF00696__.RAST.CDS.946
   MetaNetX MNXR67454

22. stearoyl-lipoteichoic acid synthesis (n=24), linked, N-acetylglucosamine substituted (TECA5S180), EC 2.7.8.-
   Stearoyllipoteichoic acid (n=24), linked, unsubstituted + 24 UDP-N-acetyl-alpha-D-glucosamine(2-) ⇌ 24 H+ + Stearoyllipoteichoic acid (n=24), linked, N-acetyl-D-glucosamine + 24 UDP  (cytosol)
   Genes: Varibaculum_cambriense_DNF00696__.RAST.CDS.946
   MetaNetX MNXR67456

23. anteisopentadecanoyl-lipoteichoic acid synthesis (n=24), linked, N-acetylglucosamine substituted (TECA5SAI15), EC 2.7.8.-
   Anteisopentadecanoyllipoteichoic acid (n=24), linked, unsubstituted + 24 UDP-N-acetyl-alpha-D-glucosamine(2-) ⇌ Anteisopentadecanoyllipoteichoic acid (n=24), linked, N-acetyl-D-glucosamine + 24 H+ + 24 UDP  (cytosol)
   Genes: Varibaculum_cambriense_DNF00696__.RAST.CDS.946
   MetaNetX MNXR67461

24. anteisoheptadecanoyl-lipoteichoic acid synthesis (n=24), linked, N-acetylglucosamine substituted (TECA5SAI17), EC 2.7.8.-
   Anteisoheptadecanoyllipoteichoic acid (n=24), linked, unsubstituted + 24 UDP-N-acetyl-alpha-D-glucosamine(2-) ⇌ Anteisoheptadecanoyllipoteichoic acid (n=24), linked, N-acetyl-D-glucosamine + 24 H+ + 24 UDP  (cytosol)
   Genes: Varibaculum_cambriense_DNF00696__.RAST.CDS.946
   MetaNetX MNXR67458

25. isotetradecanoyl-lipoteichoic acid synthesis (n=24), linked, N-acetylglucosamine substituted (TECA5SI14), EC 2.7.8.-
   Isotetradecanoyllipoteichoic acid (n=24), linked, unsubstituted + 24 UDP-N-acetyl-alpha-D-glucosamine(2-) ⇌ 24 H+ + Isotetradecanoyllipoteichoic acid (n=24), linked, N-acetyl-D-glucosamine + 24 UDP  (cytosol)
   Genes: Varibaculum_cambriense_DNF00696__.RAST.CDS.946
   MetaNetX MNXR67459

26. isopentadecanoyl-lipoteichoic acid synthesis (n=24), linked, N-acetylglucosamine substituted (TECA5SI15), EC 2.7.8.-
   Isopentadecanoyllipoteichoic acid (n=24), linked, unsubstituted + 24 UDP-N-acetyl-alpha-D-glucosamine(2-) ⇌ 24 H+ + Isopentadecanoyllipoteichoic acid (n=24), linked, N-acetyl-D-glucosamine + 24 UDP  (cytosol)
   Genes: Varibaculum_cambriense_DNF00696__.RAST.CDS.946
   MetaNetX MNXR67460

27. isohexadecanoyl-lipoteichoic acid synthesis (n=24), linked, N-acetylglucosamine substituted (TECA5SI16), EC 2.7.8.-
   Isohexadecanoyllipoteichoic acid (n=24), linked, unsubstituted + 24 UDP-N-acetyl-alpha-D-glucosamine(2-) ⇌ 24 H+ + Isohexadecanoyllipoteichoic acid (n=24), linked, N-acetyl-D-glucosamine + 24 UDP  (cytosol)
   Genes: Varibaculum_cambriense_DNF00696__.RAST.CDS.946
   MetaNetX MNXR67462

28. isoheptadecanoyl-lipoteichoic acid synthesis (n=24), linked, N-acetylglucosamine substituted (TECA5SI17), EC 2.7.8.-
   Isoheptadecanoyllipoteichoic acid (n=24), linked, unsubstituted + 24 UDP-N-acetyl-alpha-D-glucosamine(2-) ⇌ 24 H+ + Isoheptadecanoyllipoteichoic acid (n=24), linked, N-acetyl-D-glucosamine + 24 UDP  (cytosol)
   Genes: Varibaculum_cambriense_DNF00696__.RAST.CDS.946
   MetaNetX MNXR67457

29. UDP-N-acetylenolpyruvoylglucosamine reductase (UAPGR), EC 1.1.1.158
   H+ + NADPH + UDP-N-acetyl-3-O-(1-carboxyvinyl)-D-glucosamine → NADP+ + UDP-N-acetylmuramate  (cytosol)
   Genes: Varibaculum_cambriense_DNF00696__.RAST.CDS.725
   MetaNetX MNXR55988

30. UDP-N-acetylmuramoyl-L-alanine synthetase (UAMAS), EC 6.3.2.8
   L-alanine + ATP + UDP-N-acetylmuramate → ADP + H+ + phosphate + UDP-N-acetylmuramoyl-L-alanine  (cytosol)
   Genes: Varibaculum_cambriense_DNF00696__.RAST.CDS.429
   MetaNetX MNXR55986

31. UDP-N-acetylmuramoyl-L-alanyl-D-glutamate synthetase (UAMAGS), EC 6.3.2.9
   ATP + D-Glutamate + UDP-N-acetylmuramoyl-L-alanine → ADP + H+ + phosphate + UDP-N-acetylmuramoyl-L-alanyl-D-glutamate  (cytosol)
   Genes: Varibaculum_cambriense_DNF00696__.RAST.CDS.426
   MetaNetX MNXR5205

32. UDP-N-acetylmuramoyl-L-alanyl-D-glutamyl-meso-2,6-diaminopimelate synthetase (UAAGDS), EC 6.3.2.13
   meso-2,6-Diaminoheptanedioate + ATP + UDP-N-acetylmuramoyl-L-alanyl-D-glutamate → ADP + H+ + phosphate + UDP-N-acetylmuramoyl-L-alanyl-D-gamma-glutamyl-meso-2,6-diaminopimelate  (cytosol)
   Genes: Varibaculum_cambriense_DNF00696__.RAST.CDS.409
   MetaNetX MNXR5186

33. UDP-N-acetylmuramoyl-L-alanyl-D-glutamyl-meso-2,6-diaminopimeloyl-D-alanyl-D-alanine synthetase (UGMDDS), EC 6.3.2.15
   D-Alanyl-D-alanine + ATP + UDP-N-acetylmuramoyl-L-alanyl-D-gamma-glutamyl-meso-2,6-diaminopimelate → ADP + H+ + phosphate + UDP-N-acetylmuramoyl-L-alanyl-D-glutamyl-meso-2,6-diaminopimeloyl-D-alanyl-D-alanine  (cytosol)
   MetaNetX MNXR5251

34. Undecaprenyl diphosphate synthase (UDCPDPS), EC 2.5.1.31
   Farnesyl diphosphate + 8 Isopentenyl diphosphate → 8 Diphosphate + Undecaprenyl diphosphate  (cytosol)
   Genes: Varibaculum_cambriense_DNF00696__.RAST.CDS.376
   MetaNetX MNXR55990

Genes: Varibaculum_cambriense_DNF00696__.RAST.CDS.946, Varibaculum_cambriense_DNF00696__.RAST.CDS.291, Varibaculum_cambriense_DNF00696__.RAST.CDS.1219, Varibaculum_cambriense_DNF00696__.RAST.CDS.1863, Varibaculum_cambriense_DNF00696__.RAST.CDS.425, Varibaculum_cambriense_DNF00696__.RAST.CDS.633, Varibaculum_cambriense_DNF00696__.RAST.CDS.678, Varibaculum_cambriense_DNF00696__.RAST.CDS.1657, Varibaculum_cambriense_DNF00696__.RAST.CDS.218, Varibaculum_cambriense_DNF00696__.RAST.CDS.409, Varibaculum_cambriense_DNF00696__.RAST.CDS.428, Varibaculum_cambriense_DNF00696__.RAST.CDS.426, Varibaculum_cambriense_DNF00696__.RAST.CDS.429, Varibaculum_cambriense_DNF00696__.RAST.CDS.725, Varibaculum_cambriense_DNF00696__.RAST.CDS.1238, Varibaculum_cambriense_DNF00696__.RAST.CDS.376